A KEGG organism pathway
Organism: Thermodesulfovibrio obliviosus (Prokaryotes > Bacteria > Nitrospirota > Thermodesulfovibrio)
Projected from a reference pathway through KEGG orthologs, so not all of it need apply to this organism.
Only part of this genome's gene assignments is listed here.

[Genes]
- ligA (V4D31_09115): DNA ligase (NAD+) [K01972; EC 6.5.1.2]
- V4D31_02895: DNA polymerase III subunit alpha [K02337; EC 2.7.7.7]
- dnaN (V4D31_00010): DNA polymerase III subunit beta [K02338; EC 2.7.7.7]
- holA (V4D31_04380): DNA polymerase III subunit delta [K02340; EC 2.7.7.7]
- dnaX (V4D31_04775): DNA polymerase III subunit gamma/tau [K02343; EC 2.7.7.7]
- ssb (V4D31_04265): single-strand DNA-binding protein [K03111]
- mutS (V4D31_05740): DNA mismatch repair protein MutS [K03555]
- mutL (V4D31_01810): DNA mismatch repair protein MutL [K03572]
- xseA (V4D31_01445): exodeoxyribonuclease VII large subunit [K03601; EC 3.1.11.6]
- xseB (V4D31_01440): exodeoxyribonuclease VII small subunit [K03602; EC 3.1.11.6]
- recJ (V4D31_00950): single-stranded-DNA-specific exonuclease [K07462; EC 3.1.-.-]

The pathway described above: Mismatch repair - Thermodesulfovibrio obliviosus
KEGG pathway tob03430
Class: Genetic Information Processing > Replication and repair
